Glycolysis / Gluconeogenesis - Vitis riparia (riverbank grape)
KEGG pathway vri00010
Organism: Vitis riparia (riverbank grape) (Eukaryotes > Plants > Eudicots > Grape family)
Projected from a reference pathway through KEGG orthologs, so not all of it need apply to this organism.
Class: Metabolism > Carbohydrate metabolism

Glycolysis is the process of converting glucose into pyruvate and generating small amounts of ATP (energy) and NADH (reducing power). It is a central pathway that produces important precursor metabolites: six-carbon compounds of glucose-6P and fructose-6P and three-carbon compounds of glycerone-P, glyceraldehyde-3P, glycerate-3P, phosphoenolpyruvate, and pyruvate. Acetyl-CoA, another important precursor metabolite, is produced by oxidative decarboxylation of pyruvate. When the enzyme genes of this pathway are examined in completely sequenced genomes, the reaction steps of three-carbon compounds from glycerone-P to pyruvate form a conserved core module, which is found in almost all organisms and which sometimes contains operon structures in bacterial genomes. Gluconeogenesis is a synthesis pathway of glucose from noncarbohydrate precursors. It is essentially a reversal of glycolysis with minor variations of alternative paths.

Glycolysis (Embden-Meyerhof pathway), glucose => pyruvate (module M00001, complete in this genome):
(1) alpha-D-Glucose => alpha-D-Glucose 6-phosphate. ATP + alpha-D-Glucose <=> ADP + alpha-D-Glucose 6-phosphate (R01786, EC 2.7.1.1). Catalysed by hexokinase: 117906935, 117916505, 117919136, 117921685, 117925691.
(2) alpha-D-Glucose 6-phosphate <=> D-Fructose 6-phosphate (R13199, EC 5.3.1.9). Catalysed by glucose-6-phosphate isomerase: 117906499, 117906609.
(3) D-Fructose 6-phosphate => D-Fructose 1,6-bisphosphate. ATP + D-Fructose 6-phosphate <=> ADP + D-Fructose 1,6-bisphosphate (R00756, EC 2.7.1.11). Catalysed by 6-phosphofructokinase 1: 117912746, 117919188, 117923756, 117925246, 117929702, 117933546.
(4) D-Fructose 1,6-bisphosphate <=> Glycerone phosphate + D-Glyceraldehyde 3-phosphate (R01068, EC 4.1.2.13). Catalysed by fructose-bisphosphate aldolase, class I: 117909647, 117911143, 117912516, 117918099, 117920418.
(5) Glycerone phosphate <=> D-Glyceraldehyde 3-phosphate. D-Glyceraldehyde 3-phosphate <=> Glycerone phosphate (R01015, EC 5.3.1.1). Catalysed by triosephosphate isomerase (TIM): 117911240, 117916681, 117921849, 117928950, 117929219.
(6) D-Glyceraldehyde 3-phosphate <=> 3-Phospho-D-glyceroyl phosphate. D-Glyceraldehyde 3-phosphate + Orthophosphate + NAD+ <=> 3-Phospho-D-glyceroyl phosphate + NADH + H+ (R01061, EC 1.2.1.12). Catalysed by glyceraldehyde 3-phosphate dehydrogenase (phosphorylating): 117904458, 117908364, 117909096, 117924318, 117929906.
(7) 3-Phospho-D-glyceroyl phosphate <=> 3-Phospho-D-glycerate. ATP + 3-Phospho-D-glycerate <=> ADP + 3-Phospho-D-glyceroyl phosphate (R01512, EC 2.7.2.3). Catalysed by phosphoglycerate kinase: 117909066, 117909161, 117919860.
(8) 3-Phospho-D-glycerate <=> 2-Phospho-D-glycerate. 2-Phospho-D-glycerate <=> 3-Phospho-D-glycerate (R01518, EC 5.4.2.11, 5.4.2.12). Catalysed by 2,3-bisphosphoglycerate-dependent phosphoglycerate mutase: 117905335; 2,3-bisphosphoglycerate-independent phosphoglycerate mutase: 117920314; 2,3-bisphosphoglycerate-dependent phosphoglycerate mutase: 117917257.
(9) 2-Phospho-D-glycerate <=> Phosphoenolpyruvate. 2-Phospho-D-glycerate <=> Phosphoenolpyruvate + H2O (R00658, EC 4.2.1.11). Catalysed by enolase 1/2/3: 117904423, 117916927, 117920491, 117933858.
(10) Phosphoenolpyruvate => Pyruvate. ATP + Pyruvate <=> ADP + Phosphoenolpyruvate (R00200, EC 2.7.1.40). Catalysed by pyruvate kinase: 117911860, 117914073, 117916142, 117919305, 117920172, 117920354, 117920355, 117920711, 117924003, 117928630, 117931543, 117934164, 117934311.

Gluconeogenesis, oxaloacetate => fructose-6P (module M00003, complete in this genome):
(1) Oxaloacetate => Phosphoenolpyruvate. ATP + Oxaloacetate <=> ADP + Phosphoenolpyruvate + CO2 (R00341, EC 4.1.1.49). Catalysed by phosphoenolpyruvate carboxykinase (ATP): 117918430.
(2) Phosphoenolpyruvate <=> 2-Phospho-D-glycerate. Reaction R00658 (117904423, 117916927, 117920491, 117933858), as in step 9 of module M00001.
(3) 2-Phospho-D-glycerate <=> 3-Phospho-D-glycerate. Reaction R01518 (117905335, 117920314, 117917257), as in step 8 of module M00001.
(4) 3-Phospho-D-glycerate <=> 3-Phospho-D-glyceroyl phosphate. Reaction R01512 (117909066, 117909161, 117919860), as in step 7 of module M00001.
(5) 3-Phospho-D-glyceroyl phosphate <=> D-Glyceraldehyde 3-phosphate. Reaction R01061 (117904458, 117908364, 117909096, 117924318, 117929906), as in step 6 of module M00001.
(6) D-Glyceraldehyde 3-phosphate <=> Glycerone phosphate. Reaction R01015 (117911240, 117916681, 117921849, 117928950, 117929219), as in step 5 of module M00001.
(7) Glycerone phosphate + D-Glyceraldehyde 3-phosphate <=> D-Fructose 1,6-bisphosphate. Reaction R01068 (117909647, 117911143, 117912516, 117918099, 117920418), as in step 4 of module M00001.
(8) D-Fructose 1,6-bisphosphate => D-Fructose 6-phosphate. D-Fructose 1,6-bisphosphate + H2O <=> D-Fructose 6-phosphate + Orthophosphate (R00762, EC 3.1.3.11). Catalysed by fructose-1,6-bisphosphatase I: 117907603, 117909601, 117909739, 117910649, 117919547, 117920933.

Pyruvate oxidation, pyruvate => acetyl-CoA (module M00307, complete in this genome):
(1) Pyruvate + Thiamin diphosphate => 2-(alpha-Hydroxyethyl)thiamine diphosphate. Pyruvate + Thiamin diphosphate <=> 2-(alpha-Hydroxyethyl)thiamine diphosphate + CO2 (R00014, EC 1.2.4.1, 4.1.1.1). Catalysed by pyruvate dehydrogenase E1 component subunit alpha: 117915666, 117922231, 117932378; pyruvate dehydrogenase E1 component subunit beta: 117903965, 117913390, 117919833, 117925665; pyruvate decarboxylase: 117916594, 117920461, 117923839.
(2) 2-(alpha-Hydroxyethyl)thiamine diphosphate + Enzyme N6-(lipoyl)lysine <=> [Dihydrolipoyllysine-residue acetyltransferase] S-acetyldihydrolipoyllysine + Thiamin diphosphate (R03270, EC 1.2.4.1). Catalysed by pyruvate dehydrogenase E1 component subunit alpha: 117915666, 117922231, 117932378; pyruvate dehydrogenase E1 component subunit beta: 117903965, 117913390, 117919833, 117925665.
(3) [Dihydrolipoyllysine-residue acetyltransferase] S-acetyldihydrolipoyllysine <=> Acetyl-CoA + Enzyme N6-(dihydrolipoyl)lysine. Acetyl-CoA + Enzyme N6-(dihydrolipoyl)lysine <=> CoA + [Dihydrolipoyllysine-residue acetyltransferase] S-acetyldihydrolipoyllysine (R02569, EC 2.3.1.12). Catalysed by pyruvate dehydrogenase E2 component (dihydrolipoyllysine-residue acetyltransferase): 117907742, 117918191, 117922242, 117925731, 117928878.
Alternative to steps 1-3: Pyruvate => Acetyl-CoA. Pyruvate + CoA + NAD+ <=> Acetyl-CoA + CO2 + NADH + H+ (R00209, EC 1.2.1.104). Catalysed by pyruvate dehydrogenase E1 component subunit alpha: 117915666, 117922231, 117932378; pyruvate dehydrogenase E1 component subunit beta: 117903965, 117913390, 117919833, 117925665; dihydrolipoyl dehydrogenase: 117914863, 117914956, 117929810; pyruvate dehydrogenase E2 component (dihydrolipoyllysine-residue acetyltransferase): 117907742, 117918191, 117922242, 117925731, 117928878.
(4) Enzyme N6-(dihydrolipoyl)lysine <=> Enzyme N6-(lipoyl)lysine. Enzyme N6-(dihydrolipoyl)lysine + NAD+ <=> Enzyme N6-(lipoyl)lysine + NADH + H+ (R07618, EC 1.8.1.4). Catalysed by dihydrolipoyl dehydrogenase: 117914863, 117914956, 117929810.

Further reactions:
alpha-D-Glucose <=> beta-D-Glucose (R01602, EC 5.1.3.3). Catalysed by aldose 1-epimerase: 117904678, 117904884, 117931266.
beta-D-Glucose => beta-D-Glucose 6-phosphate. ATP + beta-D-Glucose <=> ADP + beta-D-Glucose 6-phosphate (R01600, EC 2.7.1.1). Catalysed by hexokinase: 117906935, 117916505, 117919136, 117921685, 117925691.
alpha-D-Glucose 6-phosphate <=> beta-D-Glucose 6-phosphate (R02739, EC 5.1.3.15, 5.3.1.9). Catalysed by glucose-6-phosphate 1-epimerase: 117913509, 117925146, 117929231, 117930427, 117932217; glucose-6-phosphate isomerase: 117906499, 117906609.
alpha-D-Glucose 6-phosphate <=> beta-D-Fructose 6-phosphate (R02740, EC 5.3.1.9). Catalysed by glucose-6-phosphate isomerase: 117906499, 117906609.
D-Fructose 6-phosphate <=> D-Fructose 1,6-bisphosphate. Diphosphate + D-Fructose 6-phosphate <=> Orthophosphate + D-Fructose 1,6-bisphosphate (R00764, EC 2.7.1.90). Catalysed by diphosphate-dependent phosphofructokinase: 117906805, 117923545, 117927054.
D-Glyceraldehyde 3-phosphate => 3-Phospho-D-glycerate. D-Glyceraldehyde 3-phosphate + NADP+ + H2O <=> 3-Phospho-D-glycerate + NADPH + H+ (R01058, EC 1.2.1.9). Catalysed by glyceraldehyde-3-phosphate dehydrogenase (NADP+): 117913436, 117925533.
2,3-Bisphospho-D-glycerate => 2-Phospho-D-glycerate. 2,3-Bisphospho-D-glycerate + H2O <=> 2-Phospho-D-glycerate + Orthophosphate (R09532, EC 3.1.3.80). Catalysed by multiple inositol-polyphosphate phosphatase / 2,3-bisphosphoglycerate 3-phosphatase: 117928149, 117928150.
Pyruvate <=> Phosphoenolpyruvate. ATP + Pyruvate + Orthophosphate <=> AMP + Phosphoenolpyruvate + Diphosphate (R00206, EC 2.7.9.1). Catalysed by pyruvate, orthophosphate dikinase: 117914566.
Acetate => Acetyl-CoA. ATP + Acetate + CoA <=> AMP + Diphosphate + Acetyl-CoA (R00235, EC 6.2.1.1). Catalysed by acetyl-CoA synthetase: 117910255, 117929804; acetate/butyrate---CoA ligase: 117913811, 117914672.
2-(alpha-Hydroxyethyl)thiamine diphosphate => Acetaldehyde. Acetaldehyde + Thiamin diphosphate <=> 2-(alpha-Hydroxyethyl)thiamine diphosphate (R00755, EC 4.1.1.1). Catalysed by pyruvate decarboxylase: 117916594, 117920461, 117923839.
Acetaldehyde <=> Acetate. Acetaldehyde + NAD+ + H2O <=> Acetate + NADH + H+ (R00710, EC 1.2.1.3). Catalysed by aldehyde dehydrogenase (NAD+): 117904975, 117907850, 117911969, 117914660, 117915686, 117915712, 117918748, 117931058; aldehyde dehydrogenase family 7 member A1: 117922584, 117925129.
(S)-Lactate <=> Pyruvate. (S)-Lactate + NAD+ <=> Pyruvate + NADH + H+ (R00703, EC 1.1.1.27). Catalysed by L-lactate dehydrogenase: 117926640, 117932737.
Ethanol <=> Acetaldehyde. Ethanol + NADP+ <=> Acetaldehyde + NADPH + H+ (R00746, EC 1.1.1.2). Catalysed by alcohol dehydrogenase (NADP+): 117916974, 117919793, 117919927, 117919928, 117919929, 117920038, 117921198.
Ethanol <=> Acetaldehyde. Ethanol + NAD+ <=> Acetaldehyde + NADH + H+ (R00754, EC 1.1.1.1). Catalysed by alcohol dehydrogenase: 117933096, 117933505; S-(hydroxymethyl)glutathione dehydrogenase / alcohol dehydrogenase: 117906124, 117907584, 117907776, 117915859, 117915871, 117917071, 117917546; alcohol dehydrogenase class-P: 117905469, 117907242, 117912983, 117912984, 117912985, 117933096, 117933505.
D-Glucose 1-phosphate <=> alpha-D-Glucose 6-phosphate (R00959, EC 5.4.2.2). Catalysed by phosphoglucomutase: 117915456, 117933642.

Compounds on the reference map, across all species:
Pyruvate; Acetyl-CoA; D-Glucose; Acetate; Oxaloacetate; Thiamin diphosphate; Phosphoenolpyruvate; Acetaldehyde; D-Fructose 6-phosphate; D-Glucose 1-phosphate; Glycerone phosphate; D-Glyceraldehyde 3-phosphate; (S)-Lactate; 3-Phospho-D-glycerate; beta-D-Glucose; 3-Phospho-D-glyceroyl phosphate; alpha-D-Glucose; D-Fructose 1,6-bisphosphate; Ethanol; 2-Phospho-D-glycerate; alpha-D-Glucose 6-phosphate; 2,3-Bisphospho-D-glycerate; beta-D-Glucose 6-phosphate; Salicin; 2-(alpha-Hydroxyethyl)thiamine diphosphate; Arbutin; Arbutin 6-phosphate; Salicin 6-phosphate; Enzyme N6-(lipoyl)lysine; Enzyme N6-(dihydrolipoyl)lysine; [Dihydrolipoyllysine-residue acetyltransferase] S-acetyldihydrolipoyllysine

Modules complete in this genome:
Glycolysis, core module involving three-carbon compounds (M00002)
Gluconeogenesis, oxaloacetate => fructose-6P (M00003)
Glycolysis (Embden-Meyerhof pathway), glucose => pyruvate (M00001)
Pyruvate oxidation, pyruvate => acetyl-CoA (M00307)

Related pathways:
Citrate cycle (TCA cycle); Pentose phosphate pathway; Starch and sucrose metabolism; Pyruvate metabolism; Propanoate metabolism; Carbon fixation by Calvin cycle
